RNA biosynthesis > transcriptional regulation > B3  transcription factor superfamily > transcription factor (ARF)
Marchantia polymorpha, MapMan bin assignment (MapMan store resource 538)

Identifier: 15.5.5.1
Parent bin: RNA biosynthesis > transcriptional regulation > B3  transcription factor superfamily

Genes assigned to this bin (3):
- mapoly0011s0167
- mapoly0019s0045
- mapoly0043s0098
